Phosphotransferase system (PTS) - Variovorax paradoxus B4
KEGG pathway vpd02060
Organism: Variovorax paradoxus B4 (Prokaryotes > Bacteria > Betaproteobacteria > Variovorax)
The steps and any description are KEGG's general ones. This genome's genes are matched to them by orthology.
Class: Environmental Information Processing > Membrane transport

[Interactions and regulation (reference wiring, genes placed by orthology)]
- phbI activates VAPA_1c50790 [ptsH] by phosphorylation.
- VAPA_1c50790 [ptsH] activates VAPA_1c50800 [manXa] by phosphorylation.
- VAPA_1c50800 [manXa] is linked to D-Mannose 6-phosphate (relation type not given).
- D-Mannose is linked to VAPA_1c50800 [manXa] (relation type not given).
- Nitrogen is linked to ptsN (relation type not given).

[Genes]
- phbI (VAPA_1c50780): phosphoenolpyruvate-protein phosphotransferase PhbI [K08483; EC 2.7.3.9]
- VAPA_1c50790: putative phosphocarrier protein [K02784]
- VAPA_1c50800: putative fructose-specific PTS system, IIA component [K02793; EC 2.7.1.191]
- ptsN (VAPA_1c04820): putative PTS IIA-like nitrogen-regulatory protein PtsN [K02806; EC 2.7.1.-]
